Pathway: Oxidative phosphorylation - Bacteroides zhangwenhongii
KEGG pathway bza00190
Organism: Bacteroides zhangwenhongii (Prokaryotes > Bacteria > Bacteroidota > Bacteroides)
Projected from a reference pathway through KEGG orthologs, so not all of it need apply to this organism.
Only part of this genome's gene assignments is listed here.
Class: Metabolism > Energy metabolism

[Reactions]
* Ubiquinone + NADH + H+ => Ubiquinol + NAD+. Ubiquinone + NADH + H+ + 4 H+ <=> Ubiquinol + NAD+ + 4 H+ (R11945, EC 7.1.1.2). Catalysed by NADH-quinone oxidoreductase subunit A: ACNOHN_09050; NADH-quinone oxidoreductase subunit H: nuoH (ACNOHN_09035); NADH-quinone oxidoreductase subunit K: nuoK (ACNOHN_09020); NADH-quinone oxidoreductase subunit L: nuoL (ACNOHN_09015); NADH-quinone oxidoreductase subunit M: ACNOHN_09010.

[Other genes on the map]
* cydB (ACNOHN_18890): cytochrome bd ubiquinol oxidase subunit II [K00426; EC 7.1.1.7]
* ppk1 (ACNOHN_23580): polyphosphate kinase [K00937; EC 2.7.4.1]
* atpB (ACNOHN_16415): F-type H+-transporting ATPase subunit a [K02108]
* atpE (ACNOHN_16420): F-type H+-transporting ATPase subunit c [K02110]
* atpA (ACNOHN_16435): F-type H+/Na+-transporting ATPase subunit alpha [K02111; EC 7.1.2.2, 7.2.2.1]
* atpD (ACNOHN_16400): F-type H+/Na+-transporting ATPase subunit beta [K02112; EC 7.1.2.2, 7.2.2.1]
* atpC (ACNOHN_16405): F-type H+-transporting ATPase subunit epsilon [K02114]

[Modules complete in this genome]
* F-type ATPase, prokaryotes and chloroplasts (M00157)
